Gluconeogenesis in Meira miltonrushii

Class: Carbohydrate biosynthesis. Proteins placed by automatic annotation (unreviewed entries).

Member: triose-phosphate isomerase (EC 5.3.1.1). Genes: FA14DRAFT_21705 (A0A316VKA7), FA14DRAFT_129278 (A0A316VLM2)
  D-glyceraldehyde 3-phosphate = dihydroxyacetone phosphate [RHEA:18585]
Member: phosphoenolpyruvate carboxykinase (ATP) (EC 4.1.1.49). Genes: FA14DRAFT_41796 (A0A316VDN1)
  oxaloacetate + ATP = phosphoenolpyruvate + ADP + CO2 [RHEA:18617]
Member: pyruvate carboxylase (EC 6.4.1.1). Genes: FA14DRAFT_21321 (A0A316VLK0)
  hydrogencarbonate + pyruvate + ATP = oxaloacetate + ADP + phosphate + H(+) [RHEA:20844]
